Valine, leucine, and isoleucine metabolism in Phaeodactylibacter xiamenensis KD52
Subsystem of EMBL GEMs Phaeodactylibacter xiamenensis KD52, a genome-scale metabolic model of Phaeodactylibacter xiamenensis KD52. It holds 12 reactions and 14 genes.
The model file names no subsystems; reactions are grouped by the subsystem or pathway that their identifiers have in BiGG, VMH, KEGG or MetaCyc, so a group may be only a fragment of its pathway.

1. 3-hydroxyisobutyryl-CoA hydrolase (3HBCOAHL), EC 3.1.2.4
   H2O + (S)-3-Hydroxyisobutyryl-CoA → CoA + H+ + 3-Hydroxy-2-methylpropanoate  (cytosol)

2. Acetolactate synthase (ACLS), EC 2.2.1.6
   H+ + 2 Pyruvate → (S)-2-Acetolactate + CO2  (cytosol)
   Genes: WP_044226952.1 and WP_044226955.1

3. Acyl CoA dehydrogenase  isobutyryl CoA (ACOADH2), EC 1.3.99.2
   O2 + 2 Isobutyryl-CoA → 2 H2O + 2 2-Methylprop-2-enoyl-CoA  (cytosol)
   Genes: WP_044217142.1 or ACO08I_RS05435

4. Isoleucine transaminase (ILETA), EC 2.6.1.42
   2-Oxoglutarate + L-Isoleucine ⇌ (S)-3-Methyl-2-oxopentanoate + L-Glutamate  (cytosol)
   Genes: WP_044216555.1 or WP_044228173.1

5. Leucine transaminase (LEUTA), EC 2.6.1.67
   2-Oxoglutarate + L-Leucine ⇌ 4-Methyl-2-oxopentanoate + L-Glutamate  (cytosol)
   Genes: WP_044216555.1 or WP_044216556.1 or WP_044228173.1

6. Valine transaminase (VALTA), EC 2.6.1.6
   2-Oxoglutarate + L-Valine ⇌ 3-Methyl-2-oxobutanoate + L-Glutamate  (cytosol)
   Genes: WP_044216555.1 or WP_044216556.1 or WP_044228173.1

7. 2-isopropylmalate synthase (IPPS), EC 2.3.3.13
   3-Methyl-2-oxobutanoate + Acetyl-CoA + H2O → 3-Carboxy-3-hydroxy-4-methylpentanoate + CoA + H+  (cytosol)
   Genes: WP_076650614.1

8. 2-isopropylmalate hydratase (IPPMIb), EC 4.2.1.33
   2-Isopropylmaleate + H2O ⇌ 3-Carboxy-3-hydroxy-4-methylpentanoate  (cytosol)
   Genes: WP_044215861.1 or (WP_044215861.1 and WP_044215866.1)

9. 3-isopropylmalate dehydrogenase (IPMD), EC 1.1.1.85
   3-Carboxy-2-hydroxy-4-methylpentanoate + NAD+ → 3-Carboxy-4-methyl-2-oxopentanoate + H+ + NADH  (cytosol)
   Genes: WP_044215867.1

10. 2-Oxo-4-methyl-3-carboxypentanoate decarboxylation (OMCDC), EC 1.1.1.85
   3-Carboxy-4-methyl-2-oxopentanoate + H+ → 4-Methyl-2-oxopentanoate + CO2  (cytosol)
   Genes: WP_044215867.1 (can also be spontaneous)

11. 3-isopropylmalate dehydratase (IPPMIa), EC 4.2.1.33
   3-Carboxy-2-hydroxy-4-methylpentanoate ⇌ 2-Isopropylmaleate + H2O  (cytosol)
   Genes: WP_044215861.1 or (WP_044215861.1 and WP_044215866.1)

12. L-threonine deaminase (THRD_L), EC 4.3.1.19
   L-Threonine → 2-Oxobutanoate + Ammonium  (cytosol)
   Genes: WP_044217247.1 or WP_044219714.1 or WP_044226154.1

Genes: WP_044226952.1, WP_044226955.1, WP_044217142.1, ACO08I_RS05435, WP_044216555.1, WP_044228173.1, WP_044215867.1, WP_044215861.1, WP_044215866.1, WP_076650614.1, WP_044216556.1, WP_044217247.1, WP_044219714.1, WP_044226154.1